Arginine and proline metabolism in Corynebacterium mycetoides DSM 20632
Subsystem of EMBL GEMs Corynebacterium mycetoides DSM 20632, a genome-scale metabolic model of Corynebacterium mycetoides DSM 20632. It holds 19 reactions and 15 genes.
The model file names no subsystems; reactions are grouped by the subsystem or pathway that their identifiers have in BiGG, VMH, KEGG or MetaCyc, so a group may be only a fragment of its pathway.

1. Acetylornithine deacetylase, EC 3.5.1.16
   N2-Acetyl-L-ornithine + H2O → Acetate + Ornithine  (cytosol)
   Genes: WP_092151115.1

2. Ornithine carbamoyltransferase, EC 2.1.3.3
   Carbamoyl phosphate + Ornithine ⇌ L-Citrulline + H+ + Phosphate  (cytosol)
   Genes: WP_092148263.1

3. Argininosuccinate synthase, EC 6.3.4.5
   L-Aspartate + ATP + L-Citrulline → AMP + N(omega)-(L-Arginino)succinate + H+ + Diphosphate  (cytosol)
   Genes: WP_092148269.1

4. Argininosuccinate lyase, EC 4.3.2.1
   N(omega)-(L-Arginino)succinate ⇌ L-Arginine + Fumarate  (cytosol)
   Genes: WP_092148272.1

5. Acetylornithine transaminase, EC 2.6.1.11
   N2-Acetyl-L-ornithine + 2-Oxoglutarate ⇌ N-Acetyl-L-glutamate 5-semialdehyde + L-Glutamate  (cytosol)
   Genes: WP_092148260.1

6. N-acetyl-g-glutamyl-phosphate reductase, EC 1.2.1.38
   N-Acetyl-L-glutamate 5-semialdehyde + Nicotinamide adenine dinucleotide phosphate + Phosphate ⇌ N-Acetyl-L-glutamyl 5-phosphate + H+ + Nicotinamide adenine dinucleotide phosphate - reduced  (cytosol)
   Genes: WP_092148251.1

7. N-acetylornithine deacetylase
   N-Acetyl-L-glutamate 5-semialdehyde + H2O → Acetate + L-Glutamate 5-semialdehyde  (cytosol)
   Genes: WP_092151115.1

8. L-glutamate 5-semialdehyde dehydratase (spontaneous)
   L-Glutamate 5-semialdehyde → 1-Pyrroline-5-carboxylate + H+ + H2O  (cytosol)
   Genes: none (spontaneous)

9. Pyrroline-5-carboxylate reductase, EC 1.5.1.2
   1-Pyrroline-5-carboxylate + 2 H+ + Nicotinamide adenine dinucleotide phosphate - reduced → Nicotinamide adenine dinucleotide phosphate + L-Proline  (cytosol)
   Genes: WP_092151430.1

10. Pyrroline-5-carboxylate reductase(nadh), EC 1.5.99.8
   1-Pyrroline-5-carboxylate + 2 H+ + Nicotinamide adenine dinucleotide - reduced → Nicotinamide adenine dinucleotide + L-Proline  (cytosol)
   Genes: WP_092151430.1

11. N-acetylglutamate synthase, EC 2.3.1.1
   Acetyl-CoA + L-Glutamate → N-Acetyl-L-glutamate + Coenzyme A + H+  (cytosol)
   Genes: WP_092148254.1

12. Acetylglutamate kinase, EC 2.7.2.8
   N-Acetyl-L-glutamate + ATP → N-Acetyl-L-glutamyl 5-phosphate + ADP  (cytosol)
   Genes: WP_092148257.1

13. Glutamate 5-kinase, EC 2.7.2.11
   ATP + L-Glutamate → ADP + L-Glutamate 5-phosphate  (cytosol)
   Genes: WP_092149818.1

14. Glutamate-5-semialdehyde dehydrogenase, EC 1.2.1.41
   L-Glutamate 5-phosphate + H+ + Nicotinamide adenine dinucleotide phosphate - reduced → L-Glutamate 5-semialdehyde + Nicotinamide adenine dinucleotide phosphate + Phosphate  (cytosol)
   Genes: WP_092149816.1

15. Glutamate 5 semialdehyde dehydrogenase, EC 1.2.1.41
   L-Glutamate 5-phosphate + H+ + Nicotinamide adenine dinucleotide - reduced → L-Glutamate 5-semialdehyde + Nicotinamide adenine dinucleotide + Phosphate  (cytosol)
   Genes: WP_092149816.1

16. Carbamoyl-phosphate synthase (glutamine-hydrolysing), EC 6.3.5.5
   2 ATP + L-Glutamine + H2O + Bicarbonate → 2 ADP + Carbamoyl phosphate + L-Glutamate + 2 H+ + Phosphate  (cytosol)
   Genes: WP_092148644.1 or WP_092148647.1

17. Putrescine Transaminase, EC 2.6.1.82
   2-Oxoglutarate + Putrescine → 4-Aminobutanal + L-Glutamate  (cytosol)

18. Succinate-semialdehyde dehydrogenase (NAD), EC 1.2.1.24
   H2O + Nicotinamide adenine dinucleotide + Succinic semialdehyde → 2 H+ + Nicotinamide adenine dinucleotide - reduced + Succinate  (cytosol)
   Genes: WP_092149566.1

19. Succinate-semialdehyde dehydrogenase (NADP), EC 1.2.1.79
   H2O + Nicotinamide adenine dinucleotide phosphate + Succinic semialdehyde → 2 H+ + Nicotinamide adenine dinucleotide phosphate - reduced + Succinate  (cytosol)
   Genes: WP_092149566.1 or WP_092151519.1